Tomato (AsaLap/PlantGEMs): Pyruvate metabolism
Organism: Solanum lycopersicum
26 reactions and 60 genes.

1. malate oxidoreductase, putative (R00216_p), EC 1.1.1.38, 1.1.1.39, 4.1.1.3
   NADP+ + (S)-Malate_p → NADPH + Pyruvate_p + CO2_p  (compartment p)
   Genes: Solyc01g094200.4.1 or Solyc08g013860.3.1

2. pyruvate phosphate dikinase family protein (R00206_p), EC 2.7.9.1
   Orthophosphate_p + ATP_p + Pyruvate_p → AMP + Pyrophosphate_p + Phosphoenolpyruvate_p  (compartment p)
   Genes: Solyc01g080460.3.1

3. pyruvate kinase, putative (R00200_p), EC 2.7.1.40
   ADP_p + Phosphoenolpyruvate_p → ATP_p + Pyruvate_p  (compartment p)
   Genes: Solyc08g077180.3.1 or Solyc03g007810.3.1 or Solyc01g049650.3.1 or Solyc04g008740.3.1 or Solyc01g049650.3.1 or Solyc04g008740.3.1 or Solyc10g083720.3.1 or Solyc09g008840.4.1 or Solyc11g007690.3.1 or Solyc01g049650.3.1 or Solyc04g008740.3.1 or Solyc01g049650.3.1 or Solyc04g008740.3.1 or Solyc01g049650.3.1 or Solyc04g008740.3.1 or Solyc04g008740.3.1 or Solyc01g049650.3.1 or Solyc03g007810.3.1 or Solyc08g077180.3.1 or Solyc01g049650.3.1 or Solyc04g008740.3.1 or Solyc04g008740.3.1 or Solyc01g049650.3.1

4. acetyl-CoA carboxylase 1 (ACC1) (R00742_p), EC 6.4.1.2
   ATP_p + Acetyl-CoA + HCO3- → Malonyl-CoA + ADP_p + Orthophosphate_p  (compartment p)
   Genes: Solyc12g056940.2.1 or Solyc09g013080.3.1

5. pyruvate dehydrogenase E1 component alpha subunit, chloroplast (R00209_p), EC 1.8.1.4, 2.3.1.12
   CoA + NAD+ + Pyruvate_p → Acetyl-CoA + NADH + CO2_p  (compartment p)
   Genes: Solyc11g017250.2.1 or Solyc05g009530.3.1 or Solyc05g053300.3.1 or Solyc12g099100.2.1 or Solyc07g006790.3.1 or Solyc07g006790.3.1 or Solyc01g100360.4.1 or Solyc05g053100.3.1 or Solyc11g007720.2.1 or Solyc01g100360.4.1 or Solyc05g053100.3.1

6. acetyl-CoA C-acyltransferase, putative / 3-ketoacyl-CoA thiolase, putative (R00238_p), EC 2.3.1.9
   2 Acetyl-CoA ⇌ Acetoacetyl-CoA + CoA  (compartment p)
   Genes: Solyc07g045350.4.1 or Solyc05g017760.4.1 or Solyc04g015100.3.1

7. 2,3-biphosphoglycerate-independent phosphoglycerate mutase family protein / phosphoglyceromutase family protein (R00219_c), EC 4.1.1.-
   2-Hydroxyethylenedicarboxylate → Pyruvate_c + CO2_c  (cytosol)
   Genes: Solyc06g005370.3.1

8. phosphoenolpyruvate carboxylase, putative / PEP carboxylase, putative (PPC1) (R00345_c), EC 4.1.1.31
   Orthophosphate_c + Oxaloacetate_c ⇌ H2O_c + Phosphoenolpyruvate_c + CO2_c  (cytosol)
   Genes: Solyc07g055060.3.1 or Solyc10g007290.4.1 or Solyc12g014250.2.1 or Solyc07g062530.3.1 or Solyc04g006970.4.1 or Solyc07g055060.3.1 or Solyc10g007290.4.1 or Solyc12g014250.2.1 or Solyc07g062530.3.1 or Solyc10g007290.4.1 or Solyc07g055060.3.1 or Solyc12g014250.2.1 or Solyc07g062530.3.1

9. 2-isopropylmalate synthase, putative (R01213_c), EC 2.3.3.13
   Acetyl-CoA + 3-Methyl-2-oxobutanoic acid + H2O_c → (2S)-2-Isopropylmalate + CoA_c  (cytosol)
   Genes: Solyc06g053400.3.1 or Solyc08g014130.3.1 or Solyc06g053400.3.1 or Solyc08g014240.4.1 or Solyc06g053400.3.1 or Solyc08g014240.4.1 or Solyc06g053400.3.1 or Solyc08g014240.4.1

10. acetyl-CoA synthetase (acetate-CoA ligase), putative (R00236_c), EC 6.2.1.1
   Acetyl adenylate + CoA_c ⇌ Acetyl-CoA + AMP_c  (cytosol)
   Genes: Solyc02g094640.4.1 or Solyc07g017860.3.1

11. acetyl-CoA C-acyltransferase, putative / 3-ketoacyl-CoA thiolase, putative (R00238_c), EC 2.3.1.16, 2.3.1.9
   2 Acetyl-CoA ⇌ Acetoacetyl-CoA + CoA_c  (cytosol)
   Genes: Solyc09g091470.3.1 or Solyc09g061840.4.1 or Solyc09g091470.3.1 or Solyc09g061840.4.1 or Solyc07g045350.4.1 or Solyc05g017760.4.1 or Solyc04g015100.3.1 or Solyc09g091470.3.1 or Solyc09g061840.4.1

12. acetyl-CoA carboxylase 1 (ACC1) (R00742_c), EC 6.4.1.2
   ATP_c + Acetyl-CoA + HCO3- → Malonyl-CoA + ADP_c + Orthophosphate_c  (cytosol)
   Genes: Solyc12g056940.2.1 or Solyc09g013080.3.1

13. pyruvate kinase, putative (R00200_c), EC 2.7.1.40
   ADP_c + Phosphoenolpyruvate_c → ATP_c + Pyruvate_c  (cytosol)
   Genes: Solyc08g077180.3.1 or Solyc03g007810.3.1 or Solyc01g049650.3.1 or Solyc04g008740.3.1 or Solyc01g049650.3.1 or Solyc04g008740.3.1 or Solyc10g083720.3.1 or Solyc09g008840.4.1 or Solyc11g007690.3.1 or Solyc01g049650.3.1 or Solyc04g008740.3.1 or Solyc01g049650.3.1 or Solyc04g008740.3.1 or Solyc01g049650.3.1 or Solyc04g008740.3.1 or Solyc04g008740.3.1 or Solyc01g049650.3.1 or Solyc03g007810.3.1 or Solyc08g077180.3.1 or Solyc01g049650.3.1 or Solyc04g008740.3.1 or Solyc04g008740.3.1 or Solyc01g049650.3.1

14. phosphoenolpyruvate carboxykinase [ATP], putative / PEP carboxykinase, putative / PEPCK, putative (R00341_c), EC 4.1.1.49
   Oxaloacetate_c + ATP_c → ADP_c + Phosphoenolpyruvate_c + CO2_c  (cytosol)
   Genes: Solyc04g076880.3.1 or Solyc12g088160.3.1 or Solyc04g076880.3.1 or Solyc12g088160.3.1

15. pyruvate kinase, putative (R02320_c), EC 2.7.1.40
   NDP + Phosphoenolpyruvate_c → Nucleoside triphosphate + Pyruvate_c  (cytosol)
   Genes: Solyc08g077180.3.1 or Solyc03g007810.3.1 or Solyc01g049650.3.1 or Solyc04g008740.3.1 or Solyc01g049650.3.1 or Solyc04g008740.3.1 or Solyc10g083720.3.1 or Solyc09g008840.4.1 or Solyc11g007690.3.1 or Solyc01g049650.3.1 or Solyc04g008740.3.1 or Solyc01g049650.3.1 or Solyc04g008740.3.1 or Solyc01g049650.3.1 or Solyc04g008740.3.1 or Solyc04g008740.3.1 or Solyc01g049650.3.1 or Solyc03g007810.3.1 or Solyc08g077180.3.1 or Solyc01g049650.3.1 or Solyc04g008740.3.1 or Solyc04g008740.3.1 or Solyc01g049650.3.1

16. L-lactate dehydrogenase, putative (R00703_c), EC 1.1.1.27
   (S)-Lactate + NAD+ ⇌ Pyruvate_c + NADH + H+_c  (cytosol)
   Genes: Solyc08g078850.3.1 or Solyc08g007420.3.1

17. malate dehydrogenase, cytosolic, putative (R00342_c), EC 1.1.1.37
   (S)-Malate_c + NAD+ ⇌ Oxaloacetate_c + NADH + H+_c  (cytosol)
   Genes: Solyc09g090140.4.1 or Solyc01g090710.3.1 or Solyc07g062650.4.1 or Solyc12g014180.2.1 or Solyc02g063490.3.1 or Solyc01g106480.4.1 or Solyc03g115990.3.1 or Solyc09g091070.3.1 or Solyc02g063490.3.1 or Solyc01g106480.4.1 or Solyc07g062650.4.1 or Solyc12g014180.2.1 or Solyc03g115990.3.1 or Solyc09g091070.3.1 or Solyc07g062650.4.1 or Solyc12g014180.2.1 or Solyc01g106480.4.1 or Solyc02g063490.3.1 or Solyc09g091070.3.1 or Solyc03g115990.3.1 or Solyc09g091070.3.1 or Solyc12g014180.2.1 or Solyc02g063490.3.1 or Solyc07g062650.4.1 or Solyc01g106480.4.1 or Solyc01g106480.4.1 or Solyc02g063490.3.1 or Solyc07g062650.4.1 or Solyc12g014180.2.1 or Solyc03g115990.3.1 or Solyc09g091070.3.1 or Solyc09g090140.4.1 or Solyc01g090710.3.1 or Solyc01g090710.3.1 or Solyc09g090140.4.1 or Solyc03g071590.3.1

18. acetyl-CoA C-acyltransferase, putative / 3-ketoacyl-CoA thiolase, putative (R00238_x), EC 2.3.1.9
   2 Acetyl-CoA ⇌ CoA_x + Acetoacetyl-CoA  (compartment x)
   Genes: Solyc07g045350.4.1 or Solyc05g017760.4.1 or Solyc04g015100.3.1

19. acetyl-CoA synthetase (acetate-CoA ligase), putative (R00316_m), EC 6.2.1.1
   Acetate_m + ATP_m ⇌ Pyrophosphate_m + Acetyl adenylate  (mitochondrion)
   Genes: Solyc02g094640.4.1 or Solyc07g017860.3.1

20. acetyl-CoA synthetase (acetate-CoA ligase), putative (R00236_m), EC 6.2.1.1
   Acetyl adenylate + CoA_m ⇌ AMP_m + Acetyl-CoA  (mitochondrion)
   Genes: Solyc02g094640.4.1 or Solyc07g017860.3.1

21. acetyl-CoA C-acyltransferase, putative / 3-ketoacyl-CoA thiolase, putative (R00238_m), EC 2.3.1.9
   2 Acetyl-CoA ⇌ Acetoacetyl-CoA + CoA_m  (mitochondrion)
   Genes: Solyc07g045350.4.1 or Solyc05g017760.4.1 or Solyc04g015100.3.1

22. pyruvate dehydrogenase E1 component alpha subunit, mitochondrial, putative (R00209_m), EC 1.2.4.1, 1.8.1.4, 2.3.1.12
   Pyruvate_m + CoA_m + NAD+ → Acetyl-CoA + NADH + CO2_m  (mitochondrion)
   Genes: Solyc12g009410.2.1 or Solyc12g009400.2.1 or Solyc05g006520.4.1 or Solyc04g005080.3.1 or Solyc04g008590.3.1 or Solyc08g016750.3.1 or Solyc11g017250.2.1 or Solyc05g009530.3.1 or Solyc05g053300.3.1 or Solyc12g099100.2.1 or Solyc07g006790.3.1 or Solyc05g006520.4.1 or Solyc04g005080.3.1 or Solyc04g008590.3.1 or Solyc08g016750.3.1 or Solyc07g006790.3.1 or Solyc01g100360.4.1 or Solyc05g053100.3.1 or Solyc11g007720.2.1 or Solyc01g100360.4.1 or Solyc05g053100.3.1 or Solyc03g097680.4.1 or Solyc06g072580.3.1 or Solyc05g024160.3.1

23. malate dehydrogenase [NAD], mitochondrial (R00342_m), EC 1.1.1.37
   (S)-Malate_m + NAD+ ⇌ Oxaloacetate_m + NADH + H+_m  (mitochondrion)
   Genes: Solyc09g090140.4.1 or Solyc01g090710.3.1 or Solyc07g062650.4.1 or Solyc12g014180.2.1 or Solyc02g063490.3.1 or Solyc01g106480.4.1 or Solyc03g115990.3.1 or Solyc09g091070.3.1 or Solyc02g063490.3.1 or Solyc01g106480.4.1 or Solyc07g062650.4.1 or Solyc12g014180.2.1 or Solyc03g115990.3.1 or Solyc09g091070.3.1 or Solyc07g062650.4.1 or Solyc12g014180.2.1 or Solyc01g106480.4.1 or Solyc02g063490.3.1 or Solyc09g091070.3.1 or Solyc03g115990.3.1 or Solyc09g091070.3.1 or Solyc12g014180.2.1 or Solyc02g063490.3.1 or Solyc07g062650.4.1 or Solyc01g106480.4.1 or Solyc01g106480.4.1 or Solyc02g063490.3.1 or Solyc07g062650.4.1 or Solyc12g014180.2.1 or Solyc03g115990.3.1 or Solyc09g091070.3.1 or Solyc09g090140.4.1 or Solyc01g090710.3.1 or Solyc01g090710.3.1 or Solyc09g090140.4.1 or Solyc03g071590.3.1

24. malate dehydrogenase [NAD], chloroplast (MDH) (R00342_p), EC 1.1.1.37
   (S)-Malate_p + NAD+ ⇌ Oxaloacetate_p + NADH + H+_p  (compartment p)
   Genes: Solyc09g090140.4.1 or Solyc01g090710.3.1 or Solyc07g062650.4.1 or Solyc12g014180.2.1 or Solyc02g063490.3.1 or Solyc01g106480.4.1 or Solyc03g115990.3.1 or Solyc09g091070.3.1 or Solyc02g063490.3.1 or Solyc01g106480.4.1 or Solyc07g062650.4.1 or Solyc12g014180.2.1 or Solyc03g115990.3.1 or Solyc09g091070.3.1 or Solyc07g062650.4.1 or Solyc12g014180.2.1 or Solyc01g106480.4.1 or Solyc02g063490.3.1 or Solyc09g091070.3.1 or Solyc03g115990.3.1 or Solyc09g091070.3.1 or Solyc12g014180.2.1 or Solyc02g063490.3.1 or Solyc07g062650.4.1 or Solyc01g106480.4.1 or Solyc01g106480.4.1 or Solyc02g063490.3.1 or Solyc07g062650.4.1 or Solyc12g014180.2.1 or Solyc03g115990.3.1 or Solyc09g091070.3.1 or Solyc09g090140.4.1 or Solyc01g090710.3.1 or Solyc01g090710.3.1 or Solyc09g090140.4.1 or Solyc03g071590.3.1

25. malate synthase, putative (R00472_x), EC 2.3.3.9
   Glyoxylate + Acetyl-CoA + H2O_x → (S)-Malate_x + CoA_x  (compartment x)
   Genes: Solyc03g111140.3.1 or Solyc03g111130.1.1

26. malate dehydrogenase, glyoxysomal, putative (R00342_x), EC 1.1.1.37
   (S)-Malate_x + NAD+_x ⇌ Oxaloacetate_x + NADH_x + H+_x  (compartment x)
   Genes: Solyc09g090140.4.1 or Solyc01g090710.3.1 or Solyc07g062650.4.1 or Solyc12g014180.2.1 or Solyc02g063490.3.1 or Solyc01g106480.4.1 or Solyc03g115990.3.1 or Solyc09g091070.3.1 or Solyc02g063490.3.1 or Solyc01g106480.4.1 or Solyc07g062650.4.1 or Solyc12g014180.2.1 or Solyc03g115990.3.1 or Solyc09g091070.3.1 or Solyc07g062650.4.1 or Solyc12g014180.2.1 or Solyc01g106480.4.1 or Solyc02g063490.3.1 or Solyc09g091070.3.1 or Solyc03g115990.3.1 or Solyc09g091070.3.1 or Solyc12g014180.2.1 or Solyc02g063490.3.1 or Solyc07g062650.4.1 or Solyc01g106480.4.1 or Solyc01g106480.4.1 or Solyc02g063490.3.1 or Solyc07g062650.4.1 or Solyc12g014180.2.1 or Solyc03g115990.3.1 or Solyc09g091070.3.1 or Solyc09g090140.4.1 or Solyc01g090710.3.1 or Solyc01g090710.3.1 or Solyc09g090140.4.1 or Solyc03g071590.3.1